A KEGG organism pathway
Organism: Peptostreptococcaceae bacterium oral taxon 929 (Prokaryotes > Bacteria > Clostridia > unclassified Peptostreptococcaceae)
Derived from the reference map by orthology, which does not show that the pathway is active here.
Only part of this genome's gene assignments is listed here.

Genes
  C3V37_07715: hypothetical protein [K01448; EC 3.5.1.28]

Name of this pathway: Cationic antimicrobial peptide (CAMP) resistance - Peptostreptococcaceae bacterium oral taxon 929
KEGG pathway pbq01503
Class: Human Diseases > Drug resistance: antimicrobial
